(R,R)-butane-2,3-diol biosynthesis in Nakamurella alba

Class: Polyol metabolism. Proteins placed by automatic annotation (unreviewed entries).

Sub-pathway: (R,R)-butane-2,3-diol from pyruvate
Step 2 of 3: acetolactate decarboxylase (EC 4.1.1.5). Genes: budA (GIS00_06380, A0A7K1FHH3)
  (2S)-2-acetolactate + H(+) = (R)-acetoin + CO2 [RHEA:21580]
